# Alanine, aspartate and glutamate metabolism - Alicyclobacillus cycloheptanicus
KEGG pathway acyc00250
Organism: Alicyclobacillus cycloheptanicus (Prokaryotes > Bacteria > Bacilli > Alicyclobacillus)
Derived from the reference map by orthology, which does not show that the pathway is active here.
Class: Metabolism > Amino acid metabolism

[GABA (gamma-Aminobutyrate) shunt (module M00027, partly present)]
Step 1: L-Glutamate => 4-Aminobutanoate. Reaction R00261. No gene is listed for this step.
Step 2: 4-Aminobutanoate <=> Succinate semialdehyde. 4-Aminobutanoate + 2-Oxoglutarate <=> Succinate semialdehyde + L-Glutamate (R01648, EC 2.6.1.19). Catalysed by 4-aminobutyrate aminotransferase: JI721_13200; 4-aminobutyrate aminotransferase / (S)-3-amino-2-methylpropionate transaminase / 5-aminovalerate transaminase: gabT (JI721_16835).
Step 3: Succinate semialdehyde => Succinate. Succinate semialdehyde + NAD+ + H2O <=> Succinate + NADH + H+ (R00713, EC 1.2.1.16). Catalysed by succinate-semialdehyde dehydrogenase / glutarate-semialdehyde dehydrogenase: JI721_01420. Alternatively: Succinate semialdehyde + NADP+ + H2O <=> Succinate + NADPH + H+ (R00714, EC 1.2.1.16, 1.2.1.79). Catalysed by succinate-semialdehyde dehydrogenase / glutarate-semialdehyde dehydrogenase: JI721_01420.

[Further reactions]
* L-Glutamate <=> Ammonia + 2-Oxoglutarate. L-Glutamate + NAD+ + H2O <=> 2-Oxoglutarate + Ammonia + NADH + H+ (R00243, EC 1.4.1.2). Catalysed by glutamate dehydrogenase: JI721_00875, JI721_16155.
* L-Glutamate <=> Ammonia + 2-Oxoglutarate. L-Glutamate + NADP+ + H2O <=> 2-Oxoglutarate + Ammonia + NADPH + H+ (R00248, EC 1.4.1.13). Catalysed by glutamate synthase (NADPH) large chain: JI721_01710.
* L-Glutamine + 2-Oxoglutarate => L-Glutamate. 2 L-Glutamate + NADP+ <=> L-Glutamine + 2-Oxoglutarate + NADPH + H+ (R00114, EC 1.4.1.13). Catalysed by glutamate synthase (NADPH) large chain: JI721_01710.
* L-Glutamate => L-Glutamine. ATP + L-Glutamate + Ammonia <=> ADP + Orthophosphate + L-Glutamine (R00253, EC 6.3.1.2). Catalysed by glutamine synthetase: JI721_01415, glnA (JI721_08320), glnA (JI721_16910), glnA (JI721_17000).
* L-Glutamine => Ammonia + L-Glutamate. L-Glutamine + H2O <=> L-Glutamate + Ammonia (R00256, EC 3.5.1.2, 6.3.5.5). Catalysed by carbamoyl-phosphate synthase large subunit: carB (JI721_00890); carbamoyl-phosphate synthase small subunit: carA (JI721_00895); phosphoribosylformylglycinamidine synthase subunit PurQ / glutaminase: purQ (JI721_04040).
* L-Glutamine => Carbamoyl phosphate. 2 ATP + L-Glutamine + HCO3- + H2O <=> 2 ADP + Orthophosphate + L-Glutamate + Carbamoyl phosphate (R00575, EC 6.3.5.5). Catalysed by carbamoyl-phosphate synthase large subunit: carB; carbamoyl-phosphate synthase small subunit: carA.
* L-Glutamine => D-Glucosamine 6-phosphate. L-Glutamine + D-Fructose 6-phosphate <=> L-Glutamate + D-Glucosamine 6-phosphate (R00768, EC 2.6.1.16). Catalysed by glutamine---fructose-6-phosphate transaminase (isomerizing): glmS (JI721_07975).
* L-Glutamine => 5-Phosphoribosylamine. 5-Phosphoribosylamine + Diphosphate + L-Glutamate <=> L-Glutamine + 5-Phospho-alpha-D-ribose 1-diphosphate + H2O (R01072, EC 2.4.2.14). Catalysed by amidophosphoribosyltransferase: JI721_04030.
* (S)-1-Pyrroline-5-carboxylate <=> L-Glutamate. (S)-1-Pyrroline-5-carboxylate + NAD+ + 2 H2O <=> L-Glutamate + NADH + H+ (R00707, EC 1.2.1.88). Catalysed by 1-pyrroline-5-carboxylate dehydrogenase: pruA (JI721_10470), JI721_14870.
* (S)-1-Pyrroline-5-carboxylate <=> L-Glutamate. (S)-1-Pyrroline-5-carboxylate + NADP+ + 2 H2O <=> L-Glutamate + NADPH + H+ (R00708, EC 1.2.1.88). Catalysed by 1-pyrroline-5-carboxylate dehydrogenase: pruA, JI721_14870.
* Pyruvate => L-Alanine. L-Alanine + NAD+ + H2O <=> Pyruvate + Ammonia + NADH + H+ (R00396, EC 1.4.1.1). Catalysed by alanine dehydrogenase: ald (JI721_02895), ald (JI721_09590), ald (JI721_11590).
* L-Aspartate <=> Oxaloacetate. L-Aspartate + 2-Oxoglutarate <=> Oxaloacetate + L-Glutamate (R00355, EC 2.6.1.1). Catalysed by aspartate aminotransferase: JI721_05950.
* L-Aspartate => L-Alanine. L-Aspartate <=> L-Alanine + CO2 (R00397, EC 4.1.1.12). Catalysed by aspartate 4-decarboxylase: aspD (JI721_11695).
* L-Aspartate => Fumarate. L-Aspartate <=> Fumarate + Ammonia (R00490, EC 4.3.1.1). Catalysed by aspartate ammonia-lyase: JI721_02740.
* L-Aspartate <=> L-Asparagine. ATP + L-Aspartate + L-Glutamine + H2O <=> AMP + Diphosphate + L-Asparagine + L-Glutamate (R00578, EC 6.3.5.4). Catalysed by asparagine synthase (glutamine-hydrolysing): asnB (JI721_07180).
* L-Aspartate => N6-(1,2-Dicarboxyethyl)-AMP. GTP + IMP + L-Aspartate <=> GDP + Orthophosphate + N6-(1,2-Dicarboxyethyl)-AMP (R01135, EC 6.3.4.4). Catalysed by adenylosuccinate synthase: JI721_11440.
* N6-(1,2-Dicarboxyethyl)-AMP => Fumarate. N6-(1,2-Dicarboxyethyl)-AMP <=> Fumarate + AMP (R01083, EC 4.3.2.2). Catalysed by adenylosuccinate lyase: purB (JI721_04055).
* L-Aspartate => N-Carbamoyl-L-aspartate. Carbamoyl phosphate + L-Aspartate <=> Orthophosphate + N-Carbamoyl-L-aspartate (R01397, EC 2.1.3.2). Catalysed by aspartate carbamoyltransferase catalytic subunit: pyrB (JI721_00905).
* L-Aspartate => N-(L-Arginino)succinate. ATP + L-Citrulline + L-Aspartate <=> AMP + Diphosphate + N-(L-Arginino)succinate (R01954, EC 6.3.4.5). Catalysed by argininosuccinate synthase: JI721_01700.
* N-(L-Arginino)succinate => Fumarate. N-(L-Arginino)succinate <=> Fumarate + L-Arginine (R01086, EC 4.3.2.1). Catalysed by argininosuccinate lyase: argH (JI721_01695).
